Organism: Larkinella arboricola. Proteins placed by automatic annotation (unreviewed entries).

Sub-pathway: L-tryptophan from chorismate
Step 2 of 5: anthranilate phosphoribosyltransferase (EC 2.4.2.18). Genes: trpD (LX87_05686, A0A327WGW0)
  N-(5-phospho-beta-D-ribosyl)anthranilate + diphosphate = 5-phospho-alpha-D-ribose 1-diphosphate + anthranilate [RHEA:11768]
Step 3 of 5: phosphoribosylanthranilate isomerase (EC 5.3.1.24). Genes: trpF (LX87_05688, A0A327WJ67), trpF (LX87_02413, A0A327WW23)
  N-(5-phospho-beta-D-ribosyl)anthranilate = 1-(2-carboxyphenylamino)-1-deoxy-D-ribulose 5-phosphate [RHEA:21540]
Step 4 of 5: indole-3-glycerol-phosphate synthase (EC 4.1.1.48). Genes: trpC (LX87_05687, A0A327WGD0)
  1-(2-carboxyphenylamino)-1-deoxy-D-ribulose 5-phosphate + H(+) = (1S,2R)-1-C-(indol-3-yl)glycerol 3-phosphate + CO2 + H2O [RHEA:23476]
Step 5 of 5: tryptophan synthase (EC 4.2.1.20). Genes: trpA (LX87_05690, A0A327WHL2), trpB (LX87_05689, A0A327WIN3)
  (1S,2R)-1-C-(indol-3-yl)glycerol 3-phosphate + L-serine = D-glyceraldehyde 3-phosphate + L-tryptophan + H2O [RHEA:10532]

Not placed at a step:
Other members. Genes: LX87_04378 (A0A327WTY8)

Pathway: L-tryptophan biosynthesis (amino-acid biosynthesis) in Larkinella arboricola.
